L-arabinose degradation via L-ribulose in Lederbergia galactosidilytica

Class: Carbohydrate degradation. Proteins placed by automatic annotation (unreviewed entries).

Sub-pathway: D-xylulose 5-phosphate from L-arabinose (bacterial route)
Step 1 of 3: L-arabinose isomerase (EC 5.3.1.4). Genes: araA (ABB05_10485, A0A177ZUK1)
  beta-L-arabinopyranose = L-ribulose [RHEA:14821]
Step 2 of 3: ribulokinase (EC 2.7.1.16). Genes: araB (ABB05_10475, A0A177ZTZ6)
  D-ribulose + ATP = D-ribulose 5-phosphate + ADP + H(+) [RHEA:17601]
  L-ribulose + ATP = L-ribulose 5-phosphate + ADP + H(+) [RHEA:22072]
